Target: Hspa1a
Organism: Rattus norvegicus (translated from human by orthology)
Evidence: text mining, prediction, high-throughput screens or automatic expansion of pathway diagrams; not curated as such by hand
Identifier: P0DMW0
Protein name: Heat shock 70 kDa protein 1A

Text-mined or predicted regulation:
Tp53 (Cellular tumor antigen p53) represses transcription of Hspa1a [GEREDB, RegNetwork, TRED, DoRothEA confidence D; PMID 10385551, 10678350, 8418500, 9285562]
Hsf2 induces transcription of Hspa1a [ExTRI; PMID 18434628, 18570919, 19336471]
Nfat5 (Nuclear factor of activated T-cells 5) induces transcription of Hspa1a [ExTRI, GEREDB; PMID 12138186, 15226152, 21418859]
A6JX14 induces transcription of Hspa1a [GEREDB; PMID 8545114, 9121772]
A0A0G2JSI8 inhibits (majority of sources) or activates Hspa1a [ExTRI, GEREDB; PMID 20043082]
A6IS54 represses transcription of Hspa1a [ExTRI, GEREDB; PMID 16460681]
Ddit3 induces transcription of Hspa1a [GEREDB; PMID 11113529]
Gata1 (Erythroid transcription factor) induces transcription of Hspa1a [GEREDB; PMID 16360329]
Transcription factors without a cited paper, each regulates transcription of Hspa1a: A0A8I5ZMQ8, Egr1, Hnf4a, Zfp263 [PAZAR, DoRothEA confidence D]; A6IBW0, A6JNT8, Bclaf1, Ep300, Gtf2b, Gtf2f1, Jun, Mxi1, Nelfe, Ppargc1a, Sin3a, Sirt6, Taf1, Tal1, Zbtb7a [ENCODE-proximal]; Nfic, Tfap2a, Wt1 [RegNetwork, TRED, DoRothEA confidence D]; Tbp [ENCODE-proximal, IntAct, DoRothEA confidence D]
Transcription factors without a cited paper, each induces transcription of Hspa1a: Myc [TFactS, TRRD, DoRothEA confidence D]